A KEGG organism pathway
Organism: Aquitalea sp. USM4 (Prokaryotes > Bacteria > Betaproteobacteria > Aquitalea)
Genes are placed on KEGG's reference pathway by orthology. The organism may not use every step.

## Reaction sequence 1
(1) Nitrate <=> Nitrite. Nitrite + Acceptor + H2O <=> Nitrate + Reduced acceptor (R00798, EC 1.7.99.-). Catalysed by nitrate reductase / nitrite oxidoreductase, alpha subunit: DKK66_13380; nitrate reductase / nitrite oxidoreductase, beta subunit: narH (DKK66_13385); assimilatory nitrate reductase catalytic subunit: DKK66_16650; nitrate reductase gamma subunit: narI (DKK66_13395).
(2) Nitrite => Ammonia. Ammonia + 3 NAD+ + 2 H2O <=> Nitrite + 3 NADH + 3 H+ (R00787, EC 1.7.1.4). Catalysed by nitrite reductase [NAD(P)H] small subunit: nirD (DKK66_16645); nitrite reductase [NAD(P)H] large subunit: DKK66_16640. Alternatively: Ammonia + 3 NADP+ + 2 H2O <=> Nitrite + 3 NADPH + 3 H+ (R00789, EC 1.7.1.4). Catalysed by nitrite reductase [NAD(P)H] small subunit: nirD; nitrite reductase [NAD(P)H] large subunit: DKK66_16640.

## Reaction sequence 2 (genes listed for only part of it)
(1) Nitrate <=> Nitrite. Reaction R00798 (DKK66_13380, narH, DKK66_16650, narI), as in step 1 of reaction sequence 1.
(2) Nitrite => Nitric oxide. Nitric oxide + H2O + Ferricytochrome c <=> Nitrite + Ferrocytochrome c + H+ (R00783, EC 1.7.2.1). Catalysed by nitrite reductase (NO-forming) / hydroxylamine reductase: DKK66_13250. Alternatively: Nitric oxide + H2O + Oxidized azurin <=> Nitrite + Reduced azurin + H+ (R00785, EC 1.7.2.1). Catalysed by nitrite reductase (NO-forming) / hydroxylamine reductase: DKK66_13250.
(3) Nitric oxide => Nitrous oxide. 2 Nitric oxide + 2 Ferrocytochrome c + 2 H+ <=> Nitrous oxide + 2 Ferricytochrome c + H2O (R00294, EC 1.7.2.5). Catalysed by nitric oxide reductase subunit C: DKK66_13205; nitric oxide reductase subunit B: DKK66_13210.
(4) Nitrous oxide => Nitrogen. Reaction R02804. No gene is listed for this step.

## Further reactions
* Nitrate => Nitrite. Nitrate + Hydroquinone <=> Nitrite + Quinone + H2O (R09497, EC 1.7.5.1). Catalysed by nitrate reductase / nitrite oxidoreductase, alpha subunit: DKK66_13380; nitrate reductase / nitrite oxidoreductase, beta subunit: narH; nitrate reductase gamma subunit: narI.
* Carbamoyl phosphate => Carbamate. ATP + Carbamate <=> ADP + Carbamoyl phosphate (R01395, EC 2.7.2.2). Catalysed by carbamate kinase: arcC (DKK66_04190), arcC (DKK66_12675).
* Ammonia => L-Glutamine. ATP + L-Glutamate + Ammonia <=> ADP + Orthophosphate + L-Glutamine (R00253, EC 6.3.1.2). Catalysed by glutamine synthetase: DKK66_06290, DKK66_11080, glnA (DKK66_11675), DKK66_17510, DKK66_19580.
* L-Glutamate <=> Ammonia. L-Glutamate + NAD+ + H2O <=> 2-Oxoglutarate + Ammonia + NADH + H+ (R00243, EC 1.4.1.2). Catalysed by glutamate dehydrogenase: DKK66_01040.
* L-Glutamate <=> Ammonia. L-Glutamate + NADP+ + H2O <=> 2-Oxoglutarate + Ammonia + NADPH + H+ (R00248, EC 1.4.1.13, 1.4.1.4). Catalysed by glutamate dehydrogenase (NADP+): DKK66_17150; glutamate synthase (NADPH) large chain: DKK66_10110; glutamate synthase (NADPH) small chain: DKK66_10120.
* L-Glutamine => L-Glutamate. 2 L-Glutamate + NADP+ <=> L-Glutamine + 2-Oxoglutarate + NADPH + H+ (R00114, EC 1.4.1.13). Catalysed by glutamate synthase (NADPH) large chain: DKK66_10110; glutamate synthase (NADPH) small chain: DKK66_10120.
* CO2 => HCO3-. HCO3- + H+ <=> CO2 + H2O (R10092, EC 4.2.1.1). Catalysed by carbonic anhydrase: DKK66_08505, DKK66_11425.
* Hydroxylamine => Ammonia. Ammonia + NAD+ + H2O <=> Hydroxylamine + NADH + H+ (R00143, EC 1.7.99.1). Catalysed by nitrite reductase (NO-forming) / hydroxylamine reductase: DKK66_13250.
* 2-Nitropropane => Nitrite. Ethylnitronate + Oxygen + Reduced FMN <=> Acetaldehyde + Nitrite + FMN + H2O (R00025, EC 1.13.12.16). Catalysed by nitronate monooxygenase: DKK66_12350, DKK66_14150.

## Other genes on the map
* DKK66_04820: nitrite extrusion protein [K02575]
* DKK66_13360: NarK/NasA family nitrate transporter [K02575]
* DKK66_13365: nitrate/nitrite transporter [K02575]
* DKK66_16635: MFS transporter [K02575]

## Compounds on the reference map, across all species
Oxygen; CO2; Ammonia; L-Glutamate; Formate; L-Glutamine; Nitrite; Carbamoyl phosphate; Hydroxylamine; Nitrate; HCO3-; Formamide; Nitric oxide; Nitrogen; Nitrile; Nitrous oxide; Cyanate; Carbamate; Hydrazine; Nitroalkane

This pathway is Nitrogen metabolism - Aquitalea sp. USM4.
KEGG pathway aqs00910
Class: Metabolism > Energy metabolism

The biological process of the nitrogen cycle is a complex interplay among many microorganisms catalyzing different reactions, where nitrogen is found in various oxidation states ranging from +5 in nitrate to -3 in ammonia. The core nitrogen cycle involves four reduction pathways and two oxidation pathways. Nitrogen fixation is the process of reducing atmospheric molecular nitrogen to ammonia, a biologically useful reduced form incorporated into amino acids and other vital compounds. The ability of fixing atmospheric nitrogen by the nitrogenase enzyme complex is present in restricted prokaryotes (diazotrophs). The other reduction pathways are assimilatory nitrate reduction and dissimilatory nitrate reduction both for conversion to ammonia, and denitrification. Denitrification is a respiration in which nitrate or nitrite is reduced as a terminal electron acceptor under low oxygen or anoxic conditions, producing gaseous nitrogen compounds (N2, NO and N2O) to the atmosphere. The two oxidation pathways are nitrification and anaerobic ammonium oxidation (anammox). Nitrification is the oxidation of ammonia (NH3) with oxygen into nitrite followed by the oxidation of nitrite into nitrate. The first step is performed by ammonia-oxidizing microorganisms (e.g., Nitrosomonas and Nitrosococcus) and the second step by nitrite-oxidizing microorganisms (e.g., Nitrobacter). Anammox is a biochemical process of oxidizing ammonium (NH4+) into dinitrogen gas (N2) using nitrite as an electron acceptor. It occurs in the anammoxosome, a membrane bound compartment inside the cytoplasm, of anammox bacteria (e.g., Planctomycetes).

## Modules complete in this genome
* Assimilatory nitrate reduction, nitrate => ammonia (M00531)

## Related pathways
* Arginine biosynthesis; Alanine, aspartate and glutamate metabolism; Cyanoamino acid metabolism; Glyoxylate and dicarboxylate metabolism; Methane metabolism; Other carbon fixation pathways
